Organism: Flavivirga aquatica. Proteins placed by automatic annotation (unreviewed entries).

Member: tRNA (guanine(46)-N(7))-methyltransferase (EC 2.1.1.33). Genes: trmB (A8C32_09690, A0A1E5TEH6)
  guanosine(46) in tRNA + S-adenosyl-L-methionine = N(7)-methylguanosine(46) in tRNA + S-adenosyl-L-homocysteine [RHEA:42708]

Pathway: N(7)-methylguanine-tRNA biosynthesis (trna modification) in Flavivirga aquatica.
